A KEGG organism pathway
Organism: Alicycliphilus denitrificans BC (Prokaryotes > Bacteria > Betaproteobacteria > Alicycliphilus)
Genes are placed on KEGG's reference pathway by orthology. The organism may not use every step.

## Reaction sequence 1
1. L-Leucine <=> 4-Methyl-2-oxopentanoate. L-Leucine + 2-Oxoglutarate <=> 4-Methyl-2-oxopentanoate + L-Glutamate (R01090, EC 2.6.1.42). Catalysed by branched-chain amino acid aminotransferase: Alide_0297.
2. 4-Methyl-2-oxopentanoate + Enzyme N6-(lipoyl)lysine => [Dihydrolipoyllysine-residue (2-methylpropanoyl)transferase] S-(3-methylbutanoyl)dihydrolipoyllysine. 4-Methyl-2-oxopentanoate + Thiamin diphosphate <=> 3-Methyl-1-hydroxybutyl-ThPP + CO2 (R07601, EC 1.2.4.4). Catalysed by 2-oxoisovalerate dehydrogenase E1 component subunit alpha: Alide_0628; 2-oxoisovalerate dehydrogenase E1 component subunit beta: Alide_0629. Then: 3-Methyl-1-hydroxybutyl-ThPP + Enzyme N6-(lipoyl)lysine <=> [Dihydrolipoyllysine-residue (2-methylpropanoyl)transferase] S-(3-methylbutanoyl)dihydrolipoyllysine + Thiamin diphosphate (R07602, EC 1.2.4.4). Catalysed by 2-oxoisovalerate dehydrogenase E1 component subunit alpha: Alide_0628; 2-oxoisovalerate dehydrogenase E1 component subunit beta: Alide_0629.
3. [Dihydrolipoyllysine-residue (2-methylpropanoyl)transferase] S-(3-methylbutanoyl)dihydrolipoyllysine => 3-Methylbutanoyl-CoA + Enzyme N6-(dihydrolipoyl)lysine. 3-Methylbutanoyl-CoA + Enzyme N6-(dihydrolipoyl)lysine <=> CoA + [Dihydrolipoyllysine-residue (2-methylpropanoyl)transferase] S-(3-methylbutanoyl)dihydrolipoyllysine (R04097, EC 2.3.1.168). Catalysed by 2-oxoisovalerate dehydrogenase E2 component (dihydrolipoyl transacylase): Alide_0630.
4. Enzyme N6-(dihydrolipoyl)lysine => Enzyme N6-(lipoyl)lysine. Enzyme N6-(dihydrolipoyl)lysine + NAD+ <=> Enzyme N6-(lipoyl)lysine + NADH + H+ (R07618, EC 1.8.1.4). Catalysed by dihydrolipoyl dehydrogenase: Alide_0631, Alide_2668, Alide_2406, Alide_2228.
5. From the product of step 3: 3-Methylbutanoyl-CoA => 3-Methylcrotonyl-CoA. 3-Methylbutanoyl-CoA + FAD <=> 3-Methylcrotonyl-CoA + FADH2 (R04095, EC 1.3.8.4, 1.3.8.7). Catalysed by acyl-CoA dehydrogenase: Alide_0162, Alide_2404, Alide_0119, Alide_1776, Alide_2930, Alide_2901, Alide_0188, Alide_0367, Alide_3700, Alide_2982, Alide_0093, Alide_0150, Alide_3524; isovaleryl-CoA dehydrogenase: Alide_3833.
6. 3-Methylcrotonyl-CoA => 3-Methylglutaconyl-CoA. ATP + 3-Methylcrotonyl-CoA + HCO3- <=> ADP + Orthophosphate + 3-Methylglutaconyl-CoA (R04138, EC 6.4.1.4). Catalysed by 3-methylcrotonyl-CoA carboxylase alpha subunit: Alide_3797; 3-methylcrotonyl-CoA carboxylase beta subunit: Alide_3800, Alide_2888.
7. 3-Methylglutaconyl-CoA <=> (S)-3-Hydroxy-3-methylglutaryl-CoA. (S)-3-Hydroxy-3-methylglutaryl-CoA <=> 3-Methylglutaconyl-CoA + H2O (R02085, EC 4.2.1.18). Catalysed by methylglutaconyl-CoA hydratase: Alide_2883, Alide_3799.
8. (S)-3-Hydroxy-3-methylglutaryl-CoA => Acetoacetate. (S)-3-Hydroxy-3-methylglutaryl-CoA <=> Acetyl-CoA + Acetoacetate (R01360, EC 4.1.3.4). Catalysed by hydroxymethylglutaryl-CoA lyase: Alide_2789, Alide_3795, Alide_2283, Alide_1325, Alide_2886.

## Reaction sequence 2 (genes listed for only part of it)
1. Propanoyl-CoA => (S)-Methylmalonyl-CoA. ATP + Propanoyl-CoA + HCO3- <=> ADP + Orthophosphate + (S)-Methylmalonyl-CoA (R01859, EC 6.4.1.3). Catalysed by propionyl-CoA carboxylase alpha subunit: Alide_2290; propionyl-CoA carboxylase beta subunit: Alide_2289; acetyl-CoA/propionyl-CoA/long-chain acyl-CoA carboxylase, biotin carboxylase, biotin carboxyl carrier protein: Alide_1634.
2. (S)-Methylmalonyl-CoA <=> (R)-Methylmalonyl-CoA. Reaction R02765. No gene is listed for this step.
3. (R)-Methylmalonyl-CoA <=> Succinyl-CoA (R00833, EC 5.4.99.2). Catalysed by methylmalonyl-CoA mutase: Alide_2287.

## Further reactions
* 3-Methyl-2-oxobutanoic acid + Thiamin diphosphate => 2-Methyl-1-hydroxypropyl-ThPP. 3-Methyl-2-oxobutanoic acid + Thiamin diphosphate <=> 2-Methyl-1-hydroxypropyl-ThPP + CO2 (R07599, EC 1.2.4.4). Catalysed by 2-oxoisovalerate dehydrogenase E1 component subunit alpha: Alide_0628; 2-oxoisovalerate dehydrogenase E1 component subunit beta: Alide_0629.
* 2-Methyl-1-hydroxypropyl-ThPP + Enzyme N6-(lipoyl)lysine <=> [Dihydrolipoyllysine-residue (2-methylpropanoyl)transferase] S-(2-methylpropanoyl)dihydrolipoyllysine + Thiamin diphosphate (R07600, EC 1.2.4.4). Catalysed by 2-oxoisovalerate dehydrogenase E1 component subunit alpha: Alide_0628; 2-oxoisovalerate dehydrogenase E1 component subunit beta: Alide_0629.
* (S)-3-Methyl-2-oxopentanoic acid + Thiamin diphosphate => 2-Methyl-1-hydroxybutyl-ThPP. (S)-3-Methyl-2-oxopentanoic acid + Thiamin diphosphate <=> 2-Methyl-1-hydroxybutyl-ThPP + CO2 (R07603, EC 1.2.4.4). Catalysed by 2-oxoisovalerate dehydrogenase E1 component subunit alpha: Alide_0628; 2-oxoisovalerate dehydrogenase E1 component subunit beta: Alide_0629.
* Enzyme N6-(lipoyl)lysine + 2-Methyl-1-hydroxybutyl-ThPP => [Dihydrolipoyllysine-residue (2-methylpropanoyl)transferase] S-(2-methylbutanoyl)dihydrolipoyllysine + Thiamin diphosphate. 2-Methyl-1-hydroxybutyl-ThPP + Enzyme N6-(lipoyl)lysine <=> [Dihydrolipoyllysine-residue (2-methylpropanoyl)transferase] S-(2-methylbutanoyl)dihydrolipoyllysine + Thiamin diphosphate (R07604, EC 1.2.4.4). Catalysed by 2-oxoisovalerate dehydrogenase E1 component subunit alpha: Alide_0628; 2-oxoisovalerate dehydrogenase E1 component subunit beta: Alide_0629.
* [Dihydrolipoyllysine-residue (2-methylpropanoyl)transferase] S-(2-methylbutanoyl)dihydrolipoyllysine => (S)-2-Methylbutanoyl-CoA + Enzyme N6-(dihydrolipoyl)lysine. (S)-2-Methylbutanoyl-CoA + Enzyme N6-(dihydrolipoyl)lysine <=> CoA + [Dihydrolipoyllysine-residue (2-methylpropanoyl)transferase] S-(2-methylbutanoyl)dihydrolipoyllysine (R03174, EC 2.3.1.168). Catalysed by 2-oxoisovalerate dehydrogenase E2 component (dihydrolipoyl transacylase): Alide_0630.
* (S)-2-Methylbutanoyl-CoA => 2-Methylbut-2-enoyl-CoA. (S)-2-Methylbutanoyl-CoA + Acceptor <=> 2-Methylbut-2-enoyl-CoA + Reduced acceptor (R03172, EC 1.3.8.1, 1.3.8.7). Catalysed by butyryl-CoA dehydrogenase: Alide_3828; acyl-CoA dehydrogenase: Alide_0162, Alide_2404, Alide_0119, Alide_1776, Alide_2930, Alide_2901, Alide_0188, Alide_0367, Alide_3700, Alide_2982, Alide_0093, Alide_0150, Alide_3524.
* 2-Methylbut-2-enoyl-CoA => (2S,3S)-3-Hydroxy-2-methylbutanoyl-CoA. (2S,3S)-3-Hydroxy-2-methylbutanoyl-CoA <=> 2-Methylbut-2-enoyl-CoA + H2O (R04204, EC 4.2.1.17). Catalysed by enoyl-CoA hydratase: Alide_3652.
* 2-Methylacetoacetyl-CoA => Propanoyl-CoA + Acetyl-CoA. Propanoyl-CoA + Acetyl-CoA <=> CoA + 2-Methylacetoacetyl-CoA (R00927, EC 2.3.1.16). Catalysed by acetyl-CoA acyltransferase: Alide_0678, Alide_0140.
* Acetyl-CoA <=> Acetoacetyl-CoA. 2 Acetyl-CoA <=> CoA + Acetoacetyl-CoA (R00238, EC 2.3.1.16, 2.3.1.9). Catalysed by acetyl-CoA C-acetyltransferase: Alide_0168, Alide_2705, Alide_2936, Alide_3761, Alide_3830, Alide_3281, Alide_2635, Alide_1564, Alide_2185, Alide_2262, Alide_3913, Alide_1599; acetyl-CoA acyltransferase: Alide_0678, Alide_0140.
* [Dihydrolipoyllysine-residue (2-methylpropanoyl)transferase] S-(2-methylpropanoyl)dihydrolipoyllysine => 2-Methylpropanoyl-CoA + Enzyme N6-(dihydrolipoyl)lysine. 2-Methylpropanoyl-CoA + Enzyme N6-(dihydrolipoyl)lysine <=> CoA + [Dihydrolipoyllysine-residue (2-methylpropanoyl)transferase] S-(2-methylpropanoyl)dihydrolipoyllysine (R02662, EC 2.3.1.168). Catalysed by 2-oxoisovalerate dehydrogenase E2 component (dihydrolipoyl transacylase): Alide_0630.
* 2-Methylpropanoyl-CoA => 2-Methylprop-2-enoyl-CoA. 2-Methylpropanoyl-CoA + Acceptor <=> 2-Methylprop-2-enoyl-CoA + Reduced acceptor (R02661, EC 1.3.8.1, 1.3.8.7). Catalysed by butyryl-CoA dehydrogenase: Alide_3828; acyl-CoA dehydrogenase: Alide_0162, Alide_2404, Alide_0119, Alide_1776, Alide_2930, Alide_2901, Alide_0188, Alide_0367, Alide_3700, Alide_2982, Alide_0093, Alide_0150, Alide_3524.
* 2-Methylprop-2-enoyl-CoA => (S)-3-Hydroxyisobutyryl-CoA. 2-Methylprop-2-enoyl-CoA + H2O <=> (S)-3-Hydroxyisobutyryl-CoA (R04224, EC 4.2.1.17). Catalysed by enoyl-CoA hydratase: Alide_3652.
* (S)-3-Hydroxyisobutyrate <=> (S)-Methylmalonate semialdehyde. (S)-3-Hydroxyisobutyrate + NAD+ <=> (S)-Methylmalonate semialdehyde + NADH + H+ (R05066, EC 1.1.1.31). Catalysed by 3-hydroxyisobutyrate dehydrogenase: Alide_2559, Alide_0490, Alide_0355.
* (S)-Methylmalonate semialdehyde => Methylmalonate. (S)-Methylmalonate semialdehyde + NAD+ + H2O <=> Methylmalonate + NADH + H+ (R03869, EC 1.2.1.3). Catalysed by aldehyde dehydrogenase (NAD+): Alide_1746, Alide_2913, Alide_2947.
* Methylmalonate => (R)-Methylmalonyl-CoA. Methylmalonate + CoA + ATP <=> (R)-Methylmalonyl-CoA + AMP + Diphosphate (R03383, EC 6.2.1.-). Catalysed by malonyl-CoA/methylmalonyl-CoA synthetase: Alide_3332.
* 3-Methylcrotonyl-CoA <=> 3-Hydroxyisovaleryl-CoA. 3-Hydroxyisovaleryl-CoA <=> 3-Methylcrotonyl-CoA + H2O (R04137, EC 4.2.1.17). Catalysed by enoyl-CoA hydratase: Alide_3652.
* Acetoacetate <=> Acetoacetyl-CoA. Succinyl-CoA + Acetoacetate <=> Succinate + Acetoacetyl-CoA (R00410, EC 2.8.3.5). Catalysed by 3-oxoacid CoA-transferase subunit A: Alide_2428; 3-oxoacid CoA-transferase subunit B: Alide_2427.
* Acetoacetate => Acetoacetyl-CoA. ATP + Acetoacetate + CoA <=> AMP + Diphosphate + Acetoacetyl-CoA (R01357, EC 6.2.1.16). Catalysed by acetoacetyl-CoA synthetase: Alide_0089.
* L-Valine <=> 3-Methyl-2-oxobutanoic acid. L-Valine + 2-Oxoglutarate <=> 3-Methyl-2-oxobutanoic acid + L-Glutamate (R01214, EC 2.6.1.42). Catalysed by branched-chain amino acid aminotransferase: Alide_0297.
* 2-Methyl-3-oxopropanoate => Propanoyl-CoA. 2-Methyl-3-oxopropanoate + CoA + NAD+ <=> Propanoyl-CoA + CO2 + NADH + H+ (R00922, EC 1.2.1.27). Catalysed by malonate-semialdehyde dehydrogenase (acetylating) / methylmalonate-semialdehyde dehydrogenase: Alide_0850, Alide_2555, Alide_4364.
* L-Isoleucine <=> (S)-3-Methyl-2-oxopentanoic acid. L-Isoleucine + 2-Oxoglutarate <=> (S)-3-Methyl-2-oxopentanoic acid + L-Glutamate (R02199, EC 2.6.1.42). Catalysed by branched-chain amino acid aminotransferase: Alide_0297.
* L-3-Aminoisobutanoate <=> (S)-Methylmalonate semialdehyde. L-Alanine + (S)-Methylmalonate semialdehyde <=> Pyruvate + L-3-Aminoisobutanoate (R04187, EC 2.6.1.18). Catalysed by beta-alanine--pyruvate transaminase: Alide_4363.

This pathway is Valine, leucine and isoleucine degradation - Alicycliphilus denitrificans BC.
KEGG pathway adn00280
Class: Metabolism > Amino acid metabolism

## Modules complete in this genome
* Leucine degradation, leucine => acetoacetate + acetyl-CoA (M00036)
